Phosphatidylglycerol biosynthesis in Paracoccus subflavus

Class: Phospholipid metabolism. Proteins placed by automatic annotation (unreviewed entries).

Sub-pathway: phosphatidylglycerol from CDP-diacylglycerol
Step 2 of 2: phosphatidylglycerophosphatase (EC 3.1.3.27). Genes: EYE42_05665 (A0A4Q9G281)
  a 1,2-diacyl-sn-glycero-3-phospho-(1'-sn-glycero-3'-phosphate) + H2O = a 1,2-diacyl-sn-glycero-3-phospho-(1'-sn-glycerol) + phosphate [RHEA:33751]
